Butanoate metabolism - Aerosticca soli
KEGG pathway rbd00650
Organism: Aerosticca soli (Prokaryotes > Bacteria > other Gammaproteobacteria > Aerosticca)
Projected from a reference pathway through KEGG orthologs, so not all of it need apply to this organism.
Only part of this genome's gene assignments is listed here.
Class: Metabolism > Carbohydrate metabolism

Ketone body biosynthesis, acetyl-CoA => acetoacetate/3-hydroxybutyrate/acetone (module M00088, partly present):
Step 1: Acetyl-CoA <=> Acetoacetyl-CoA. 2 Acetyl-CoA <=> CoA + Acetoacetyl-CoA (R00238, EC 2.3.1.9). Catalysed by acetyl-CoA C-acetyltransferase: ALSL_0052, ALSL_1833.
Step 2: Acetoacetyl-CoA + Acetyl-CoA => (S)-3-Hydroxy-3-methylglutaryl-CoA. Reaction R01978.
Step 3: (S)-3-Hydroxy-3-methylglutaryl-CoA => Acetoacetate + Acetyl-CoA. (S)-3-Hydroxy-3-methylglutaryl-CoA <=> Acetyl-CoA + Acetoacetate (R01360, EC 4.1.3.4). Catalysed by hydroxymethylglutaryl-CoA lyase: ALSL_1217.
Step 4: Acetoacetate <=> (R)-3-Hydroxybutanoate. (R)-3-Hydroxybutanoate + NAD+ <=> Acetoacetate + NADH + H+ (R01361, EC 1.1.1.30). Catalysed by 3-hydroxybutyrate dehydrogenase: ALSL_0061.
Step 5: From the product of step 3: Acetoacetate => Acetone. Reaction R01366.

Further reactions:
- 4-Aminobutanoate <=> Succinate semialdehyde. 4-Aminobutanoate + 2-Oxoglutarate <=> Succinate semialdehyde + L-Glutamate (R01648, EC 2.6.1.19). Catalysed by 4-aminobutyrate aminotransferase / (S)-3-amino-2-methylpropionate transaminase / 5-aminovalerate transaminase: ALSL_1570.
- Acetoacetate <=> Acetoacetyl-CoA. Succinyl-CoA + Acetoacetate <=> Succinate + Acetoacetyl-CoA (R00410, EC 2.8.3.5). Catalysed by 3-oxoacid CoA-transferase: ALSL_2161.
- Propan-2-ol <=> Acetone. Propan-2-ol + NAD+ <=> Acetone + NADH + H+ (R10703, EC 1.1.1.-). Catalysed by alcohol dehydrogenase: ALSL_1613.
- Succinate <=> Fumarate. Quinone + Succinate <=> Hydroquinone + Fumarate (R02164, EC 1.3.5.1). Catalysed by succinate dehydrogenase flavoprotein subunit: ALSL_1909; succinate dehydrogenase iron-sulfur subunit: ALSL_1908; succinate dehydrogenase cytochrome b subunit: ALSL_1911; succinate dehydrogenase membrane anchor subunit: ALSL_1910.
- Pyruvate => (S)-2-Acetolactate. (S)-2-Acetolactate + CO2 <=> 2 Pyruvate (R00226, EC 2.2.1.6). Catalysed by acetolactate synthase I/II/III large subunit: ALSL_0327; acetolactate synthase I/III small subunit: ALSL_0326.
- Butanal => Butanoyl-CoA. Butanal + CoA + NAD+ <=> Butanoyl-CoA + NADH + H+ (R01172, EC 1.2.1.10, 1.2.1.87). Catalysed by acetaldehyde/propanal dehydrogenase: ALSL_0878, ALSL_1081.
- Crotonoyl-CoA => Butanoyl-CoA. Butanoyl-CoA + NAD+ <=> Crotonoyl-CoA + NADH + H+ (R01171, EC 1.3.1.44). Catalysed by enoyl-[acyl-carrier protein] reductase / trans-2-enoyl-CoA reductase (NAD+): ALSL_1666.
- Crotonoyl-CoA <=> (S)-3-Hydroxybutanoyl-CoA. (S)-3-Hydroxybutanoyl-CoA <=> Crotonoyl-CoA + H2O (R03026, EC 4.2.1.150, 4.2.1.17). Catalysed by short-chain-enoyl-CoA hydratase: ALSL_1813; 3-hydroxyacyl-CoA dehydrogenase / enoyl-CoA hydratase / 3-hydroxybutyryl-CoA epimerase: ALSL_1954.
- (S)-3-Hydroxybutanoyl-CoA <=> Acetoacetyl-CoA. (S)-3-Hydroxybutanoyl-CoA + NAD+ <=> Acetoacetyl-CoA + NADH + H+ (R01975, EC 1.1.1.35). Catalysed by 3-hydroxyacyl-CoA dehydrogenase / enoyl-CoA hydratase / 3-hydroxybutyryl-CoA epimerase: ALSL_1954; 3-hydroxyacyl-CoA dehydrogenase: ALSL_1532.
- (S)-3-Hydroxybutanoyl-CoA <=> Acetoacetyl-CoA. (S)-3-Hydroxybutanoyl-CoA + NADP+ <=> Acetoacetyl-CoA + NADPH + H+ (R01976, EC 1.1.1.157). Catalysed by 3-hydroxybutyryl-CoA dehydrogenase: ALSL_0024.
- (S)-3-Hydroxybutanoyl-CoA <=> (R)-3-Hydroxybutanoyl-CoA (R03276, EC 5.1.2.3). Catalysed by 3-hydroxyacyl-CoA dehydrogenase / enoyl-CoA hydratase / 3-hydroxybutyryl-CoA epimerase: ALSL_1954.
- (R)-3-Hydroxybutanoyl-CoA <=> Acetoacetyl-CoA. (R)-3-Hydroxybutanoyl-CoA + NADP+ <=> Acetoacetyl-CoA + NADPH + H+ (R01977, EC 1.1.1.36). Catalysed by acetoacetyl-CoA reductase: ALSL_0146, ALSL_1869.
- (R)-3-Hydroxybutanoyl-CoA <=> Poly-beta-hydroxybutyrate. n (R)-3-Hydroxybutanoyl-CoA <=> Poly-beta-hydroxybutyrate + n CoA (R04254, EC 2.3.1.304). Catalysed by poly[(R)-3-hydroxyalkanoate] polymerase subunit PhaC: ALSL_0144, ALSL_0617; poly[(R)-3-hydroxyalkanoate] polymerase subunit PhaE: ALSL_0616.
- Poly-beta-hydroxybutyrate <=> (R)-3-((R)-3-Hydroxybutanoyloxy)butanoate. Poly-beta-hydroxybutyrate + H2O <=> Poly[(R)-3-hydroxybutanoate]x + (R)-3-((R)-3-Hydroxybutanoyloxy)butanoate (R05118, EC 3.1.1.75). Catalysed by poly(3-hydroxybutyrate) depolymerase: ALSL_1736.
- (R)-3-((R)-3-Hydroxybutanoyloxy)butanoate <=> (R)-3-Hydroxybutanoate. (R)-3-((R)-3-Hydroxybutanoyloxy)butanoate + H2O <=> 2 (R)-3-Hydroxybutanoate (R00048, EC 3.1.1.22). Catalysed by hydroxybutyrate-dimer hydrolase: ALSL_1632.
- Succinyl-CoA <=> Succinate. Succinyl-CoA + Acetate <=> Acetyl-CoA + Succinate (R10343, EC 2.8.3.18). Catalysed by succinyl-CoA:acetate CoA-transferase: ALSL_2001.
